Organism: Embleya hyalina. Proteins placed by automatic annotation (unreviewed entries).

Member: trehalose-phosphatase (EC 3.1.3.12). Genes: EHYA_06574 (A0A401YW65)
  alpha,alpha-trehalose 6-phosphate + H2O = alpha,alpha-trehalose + phosphate [RHEA:23420]
Other members. Genes: EHYA_05109 (A0A401YS32)

Pathway: trehalose biosynthesis (glycan biosynthesis) in Embleya hyalina.
